Arginine and proline metabolism in Moraxella caprae DSM 19149
Subsystem of EMBL GEMs Moraxella caprae DSM 19149, a genome-scale metabolic model of Moraxella caprae DSM 19149. It holds 26 reactions and 20 genes.
The model file names no subsystems; reactions are grouped by the subsystem or pathway that their identifiers have in BiGG, VMH, KEGG or MetaCyc, so a group may be only a fragment of its pathway.

1. Acetylornithine deacetylase, EC 3.5.1.16
   N2-Acetyl-L-ornithine + H2O => Acetate + Ornithine  (cytosol)

2. Ornithine carbamoyltransferase, EC 2.1.3.3
   Carbamoyl phosphate + Ornithine <=> L-Citrulline + H+ + Phosphate  (cytosol)
   Genes: WP_029103515.1

3. Argininosuccinate synthase, EC 6.3.4.5
   L-Aspartate + ATP + L-Citrulline => AMP + N(omega)-(L-Arginino)succinate + H+ + Diphosphate  (cytosol)
   Genes: WP_029102096.1

4. Argininosuccinate lyase, EC 4.3.2.1
   N(omega)-(L-Arginino)succinate <=> L-Arginine + Fumarate  (cytosol)
   Genes: WP_029102096.1 or WP_036387712.1

5. Ornithine transaminase, EC 2.6.1.13
   2-Oxoglutarate + Ornithine => L-Glutamate + L-Glutamate 5-semialdehyde  (cytosol)
   Genes: WP_029102766.1

6. L-glutamate 5-semialdehyde dehydratase (spontaneous)
   L-Glutamate 5-semialdehyde => 1-Pyrroline-5-carboxylate + H+ + H2O  (cytosol)
   Genes: none (spontaneous)

7. 1-pyrroline-5-carboxylate dehydrogenase, EC 1.5.1.12
   1-Pyrroline-5-carboxylate + 2 H2O + NAD+ => L-Glutamate + H+ + NADH  (cytosol)
   Genes: WP_029102202.1

8. N-acetylglutamate synthase, EC 2.3.1.1
   Acetyl-CoA + L-Glutamate => N-Acetyl-L-glutamate + CoA + H+  (cytosol)
   Genes: WP_029102613.1 or WP_029102837.1

9. Acetylglutamate kinase, EC 2.7.2.8
   N-Acetyl-L-glutamate + ATP => N-Acetyl-L-glutamyl 5-phosphate + ADP  (cytosol)
   Genes: WP_029103343.1

10. N-acetyl-g-glutamyl-phosphate reductase, EC 1.2.1.38
   N-Acetyl-L-glutamate 5-semialdehyde + NADP+ + Phosphate <=> N-Acetyl-L-glutamyl 5-phosphate + H+ + NADPH  (cytosol)
   Genes: WP_029103074.1

11. Acetylornithine transaminase, EC 2.6.1.11
   N2-Acetyl-L-ornithine + 2-Oxoglutarate <=> N-Acetyl-L-glutamate 5-semialdehyde + L-Glutamate  (cytosol)
   Genes: WP_029102766.1

12. Glutamate 5-kinase, EC 2.7.2.11
   ATP + L-Glutamate => ADP + L-Glutamate 5-phosphate  (cytosol)
   Genes: WP_029102116.1

13. Glutamate-5-semialdehyde dehydrogenase, EC 1.2.1.41
   L-Glutamate 5-phosphate + H+ + NADPH => L-Glutamate 5-semialdehyde + NADP+ + Phosphate  (cytosol)
   Genes: WP_029102616.1

14. 2-keto-4-methylthiobutyrate transamination, EC 2.6.1.5, 2.6.1.57
   L-Glutamate + 2-keto-4-methylthiobutyrate => 2-Oxoglutarate + L-Methionine  (cytosol)
   Genes: WP_029102831.1 or WP_029103304.1

15. 4-aminobutyrate transaminase, EC 2.6.1.19
   4-Aminobutanoate + 2-Oxoglutarate => L-Glutamate + Succinic semialdehyde  (cytosol)
   Genes: WP_029102766.1

16. Succinate-semialdehyde dehydrogenase (NAD), EC 1.2.1.24
   H2O + NAD+ + Succinic semialdehyde => 2 H+ + NADH + Succinate  (cytosol)
   Genes: WP_036387215.1

17. Succinate-semialdehyde dehydrogenase (NADP), EC 1.2.1.79
   H2O + NADP+ + Succinic semialdehyde => 2 H+ + NADPH + Succinate  (cytosol)
   Genes: WP_036387215.1

18. Putrescine Transaminase, EC 2.6.1.82
   2-Oxoglutarate + Putrescine => 4-Aminobutanal + L-Glutamate  (cytosol)

19. Pyrroline-5-carboxylate reductase, EC 1.5.1.2
   1-Pyrroline-5-carboxylate + 2 H+ + NADPH => NADP+ + L-Proline  (cytosol)
   Genes: WP_029102536.1

20. Proline dehydrogenase, EC 1.5.99.8
   FAD + L-Proline => 1-Pyrroline-5-carboxylate + FADH2 + H+  (cytosol)
   Genes: WP_029102202.1

21. Aminopeptidase (pro-gly)
   H2O + L-Prolinylglycine => Glycine + L-Proline  (cytosol)
   Genes: WP_029102960.1 or WP_029103398.1 or WP_029103799.1

22. Carbamoyl-phosphate synthase (glutamine-hydrolysing), EC 6.3.5.5
   2 ATP + L-Glutamine + H2O + Bicarbonate => 2 ADP + Carbamoyl phosphate + L-Glutamate + 2 H+ + Phosphate  (cytosol)
   Genes: WP_029102439.1 or WP_029102443.1 or (WP_029102439.1 and WP_029102443.1)

23. 5-methylthioribose kinase, EC 2.7.1.100
   5-Methylthio-D-ribose + ATP => ADP + H+ + 5-Methylthio-5-deoxy-D-ribose 1-phosphate  (cytosol)

24. 5-methylthioribose-1-phosphate isomerase, EC 5.3.1.23
   5-Methylthio-5-deoxy-D-ribose 1-phosphate <=> 5-Methylthio-5-deoxy-D-ribulose 1-phosphate  (cytosol)

25. 5-Methylthio-5-deoxy-D-ribulose 1-phosphate dehydratase, EC 4.2.1.109
   5-Methylthio-5-deoxy-D-ribulose 1-phosphate => H2O + 2,3-diketo-5-methylthio-1-phosphopentane  (cytosol)

26. 2 3 diketo 5 methylthio 1 phosphopentane degradation reaction
   3 H2O + 2,3-diketo-5-methylthio-1-phosphopentane => Formate + 6 H+ + Phosphate + 2-keto-4-methylthiobutyrate  (cytosol)

Genes: WP_029102766.1, WP_029103343.1, WP_029102613.1, WP_029102837.1, WP_029103074.1, WP_029102960.1, WP_029103398.1, WP_029103799.1, WP_029102096.1, WP_036387712.1, WP_029102439.1, WP_029102443.1, WP_029102616.1, WP_029102116.1, WP_029103515.1, WP_029102202.1, WP_029102536.1, WP_036387215.1, WP_029102831.1, WP_029103304.1